Pyrimidine biosynthesis in Aeropyrum pernix K1

Genome GCF_000011125.1 (Crenarchaeota); 8 of 10 orthologous groups present.

- PyrB, Asparta (COG0540; Hte carbamoyltransferase, catalytic subunit): APE_RS05605 (WP_010866517.1, 308 aa)
- AllB, Dihydroorotase (COG0044; EC 3.5.2.3): APE_RS00940 (WP_010865611.1, 425 aa)
  (S)-dihydroorotate + H2O = N-carbamoyl-L-aspartate + H(+)
- PyrD, Dihydroorotate dehydrogenase (COG0167; EC 1.3.5.2): APE_RS00935 (WP_010865610.1, 306 aa)
  (S)-dihydroorotate + a quinone = orotate + a quinol
- PyrE, Orotate phosphoribosyltransferase (COG0461; EC 2.4.2.10): APE_RS07905 (WP_010866957.1, 186 aa)
  orotidine 5'-phosphate + diphosphate = orotate + 5-phospho-alpha-D-ribose 1-diphosphate
- PyrF, Orotidine-5'-phosphate decarboxylase (COG0284; EC 4.1.1.23): APE_RS07900 (WP_010866956.1, 244 aa)
  orotidine 5'-phosphate + H(+) = UMP + CO2
- PyrH, Uridylate kinase (COG0528; EC 2.7.4.22): APE_RS01470 (WP_197524310.1, 226 aa)
  UMP + ATP = UDP + ADP
- Ndk, Nucleoside diphosphate kinase (COG0105; EC 2.7.4.6): APE_RS07975 (WP_010866971.1, 141 aa)
  (1) a ribonucleoside 5'-diphosphate + ATP = a ribonucleoside 5'-triphosphate + ADP. (2) a 2'-deoxyribonucleoside 5'-diphosphate + ATP = a 2'-deoxyribonucleoside 5'-triphosphate + ADP
- PyrG, CTP synthase (UTP-ammonia lyase) (COG0504; EC 6.3.4.2): APE_RS05420 (WP_010866481.1, 538 aa)
  UTP + L-glutamine + ATP + H2O = CTP + L-glutamate + ADP + phosphate + 2 H(+)
Not found in this genome: PyrC (COG0418), Adk (COG0563)
